Tyrosine, Tryptophan, and Phenylalanine Metabolism in Geosporobacter ferrireducens IRF9
Subsystem of EMBL GEMs Geosporobacter ferrireducens IRF9, a genome-scale metabolic model of Geosporobacter ferrireducens IRF9. It holds 24 reactions and 36 genes.
The model file names no subsystems; reactions are grouped by the subsystem or pathway that their identifiers have in BiGG, VMH, KEGG or MetaCyc, so a group may be only a fragment of its pathway.

reaction | equation | compartment | EC | gene rule | PMID
DDPA: 3-deoxy-D-arabino-heptulosonate 7-phosphate synthetase | D-Erythrose 4-phosphate + H2O + Phosphoenolpyruvate -> 2-Dehydro-3-deoxy-D-arabino-heptonate 7-phosphate + Phosphate | cytosol | 2.5.1.54 | WP_069977284.1 | -
DHQS: 3-dehydroquinate synthase | 2-Dehydro-3-deoxy-D-arabino-heptonate 7-phosphate -> 3-Dehydroquinate + Phosphate | cytosol | 4.2.3.4 | WP_069977293.1 or WP_083273546.1 | -
DHQTi: 3-dehydroquinate dehydratase, irreversible | 3-Dehydroquinate -> 3-Dehydroshikimate + H2O | cytosol | 4.2.1.10 | WP_069977297.1 | -
SHK3Dr: Shikimate dehydrogenase | 3-Dehydroshikimate + H+ + Nicotinamide adenine dinucleotide phosphate - reduced <-> Nicotinamide adenine dinucleotide phosphate + Shikimate | cytosol | 1.1.1.282 | WP_069977303.1 | -
SHKK: Shikimate kinase | ATP + Shikimate -> ADP + H+ + Shikimate 5-phosphate | cytosol | 2.7.1.71 | WP_069977293.1 | -
PSCVT: 3-phosphoshikimate 1-carboxyvinyltransferase | Phosphoenolpyruvate + Shikimate 5-phosphate <-> 5-O-(1-Carboxyvinyl)-3-phosphoshikimate + Phosphate | cytosol | 2.5.1.19 | WP_069975172.1 or WP_069981420.1 | -
CHORS: Chorismate synthase | 5-O-(1-Carboxyvinyl)-3-phosphoshikimate -> Chorismate + Phosphate | cytosol | 4.2.3.5 | - | -
ANS: Anthranilate synthase | Chorismate + L-Glutamine -> Anthranilate + L-Glutamate + H+ + Pyruvate | cytosol | 4.1.3.27 | WP_069974827.1 or WP_069979557.1 or (WP_069974827.1 and WP_069974828.1) or (WP_069974828.1 and WP_069980903.1) | -
ANPRT: Anthranilate phosphoribosyltransferase | Anthranilate + 5-Phospho-alpha-D-ribose 1-diphosphate -> Diphosphate + N-(5-Phospho-D-ribosyl)anthranilate | cytosol | 2.4.2.18 | WP_069974826.1 or WP_069974827.1 | -
PRAIi: Phosphoribosylanthranilate isomerase (irreversible) | N-(5-Phospho-D-ribosyl)anthranilate -> 1-(2-Carboxyphenylamino)-1-deoxy-D-ribulose 5-phosphate | cytosol | 5.3.1.24 | WP_069974824.1 | -
IGPS: Indole-3-glycerol-phosphate synthase | 1-(2-Carboxyphenylamino)-1-deoxy-D-ribulose 5-phosphate + H+ -> C'-(3-Indolyl)-glycerol 3-phosphate + CO2 + H2O | cytosol | 4.1.1.48 | WP_069974825.1 | -
TRPS1: Tryptophan synthase (indoleglycerol phosphate) | C'-(3-Indolyl)-glycerol 3-phosphate + L-Serine -> Glyceraldehyde 3-phosphate + H2O + L-Tryptophan | cytosol | 4.2.1.20 | WP_069974822.1 and WP_069974823.1 | -
TRPAS2: Tryptophanase (L-tryptophan) | H2O + L-Tryptophan <-> Indole + Ammonium + Pyruvate | cytosol | 4.1.99.1 | WP_069979956.1 | -
TRPS2: Tryptophan synthase (indole) | Indole + L-Serine -> H2O + L-Tryptophan | cytosol | 4.2.1.20 | WP_069974823.1 or WP_069981148.1 | -
TRPS3: Tryptophan synthase (indoleglycerol phosphate) | C'-(3-Indolyl)-glycerol 3-phosphate -> Glyceraldehyde 3-phosphate + Indole | cytosol | 4.2.1.20 | WP_069974822.1 | -
PHETA1: Phenylalanine transaminase | 2-Oxoglutarate + L-Phenylalanine <-> L-Glutamate + Phenylpyruvate | cytosol | 2.6.1.9 | WP_069973768.1 or WP_069974857.1 or WP_069977351.1 or WP_069977562.1 or WP_069978438.1 or WP_069978573.1 or WP_069979126.1 or WP_069980980.1 or WP_069980982.1 | -
TYRTA: Tyrosine transaminase | 2-Oxoglutarate + L-Tyrosine <-> 3-(4-Hydroxyphenyl)pyruvate + L-Glutamate | cytosol | 2.6.1.1, 2.6.1.5, 2.6.1.57 | WP_069973768.1 or WP_069974857.1 or WP_069977562.1 or WP_069978438.1 or WP_069978573.1 or WP_069979126.1 or WP_069980980.1 or WP_069980982.1 | -
IOR3b: Indolepyruvate ferredoxin oxidoreductase (hydroxyphenylpyvurate) | 3-(4-Hydroxyphenyl)pyruvate + Coenzyme A + Ferredoxin (oxidized form 4:2) <-> CO2 + H+ + 4 Hydroxyphenylacetyl CoA C29H42N7O18P3S + Ferredoxin (reduced form 4:2) | cytosol | - | (WP_069974354.1 and WP_069974355.1) or (WP_069979187.1 and WP_069979188.1 and WP_069979189.1 and WP_069979191.1) | -
IOR2b: Indolepyruvate ferredoxin oxidoreductase (phenylpyvurate) | Coenzyme A + Phenylpyruvate + Ferredoxin (oxidized form 4:2) <-> CO2 + H+ + Phenylacetyl-CoA + Ferredoxin (reduced form 4:2) | cytosol | - | (WP_069974354.1 and WP_069974355.1) or (WP_069979187.1 and WP_069979188.1 and WP_069979189.1 and WP_069979191.1) | -
IORb: Indolepyruvate ferredoxin oxidoreductase | Coenzyme A + Indolepyruvate + Ferredoxin (oxidized form 4:2) <-> CO2 + H+ + Ferredoxin (reduced form 4:2) + S-2-(indol-3-yl)acetyl-CoA | cytosol | - | (WP_069974354.1 and WP_069974355.1) or (WP_069979187.1 and WP_069979188.1 and WP_069979189.1 and WP_069979191.1) | -
CHORM: Chorismate mutase | Chorismate -> Prephenate | cytosol | 5.4.99.5 | WP_069977284.1 or WP_069977286.1 or WP_069978610.1 | -
PPND: Prephenate dehydrogenase | Nicotinamide adenine dinucleotide + Prephenate -> 3-(4-Hydroxyphenyl)pyruvate + CO2 + Nicotinamide adenine dinucleotide - reduced | cytosol | 1.3.1.12 | WP_069977285.1 | -
PPNDH: Prephenate dehydratase | H+ + Prephenate -> CO2 + H2O + Phenylpyruvate | cytosol | 4.2.1.91 | WP_069977286.1 | -
INDPYRD: Indole 3 pyruvate decarboxylase | H+ + Indolepyruvate <-> CO2 + Indole 3 acetaldehyde | cytosol | 4.1.1.74 | - | -